MapMan bin: Cell cycle organisation > mitosis and meiosis > meiotic recombination > meiotic crossover
Species: Cardamine hirsuta
Database: MapMan bin assignment (PLAZA 5.0)
Identifier: 13.3.5.5
Parent bin: Cell cycle organisation > mitosis and meiosis > meiotic recombination
Child terms with annotated genes: Cell cycle organisation > mitosis and meiosis > meiotic recombination > meiotic crossover > class I interference-sensitive crossover pathway (14); Cell cycle organisation > mitosis and meiosis > meiotic recombination > meiotic crossover > class II interference-insensitive crossover pathway (8); Cell cycle organisation > mitosis and meiosis > meiotic recombination > meiotic crossover > RTR Holliday junction dissolution complex (5); Cell cycle organisation > mitosis and meiosis > meiotic recombination > meiotic crossover > FANCM-MHF DNA remodeling complex (3); Cell cycle organisation > mitosis and meiosis > meiotic recombination > meiotic crossover > FIGL1-FLIP meiotic crossover regulator complex (2)

Cell cycle organisation > mitosis and meiosis > meiotic recombination > meiotic crossover > class I interference-sensitive crossover pathway (14):
CARHR223990, CARHR002520, CARHR183800, CARHR043720, CARHR265270, CARHR013100, CARHR149190, CARHR022630, CARHR096230, CARHR022660, CARHR232090, CARHR022640, CARHR243850, CARHR022600

Cell cycle organisation > mitosis and meiosis > meiotic recombination > meiotic crossover > class II interference-insensitive crossover pathway (8):
- CARHR000470
- CARHR037970
- CARHR112840
- CARHR113310
- CARHR157710
- CARHR205080
- CARHR221630
- CARHR238770

Cell cycle organisation > mitosis and meiosis > meiotic recombination > meiotic crossover > RTR Holliday junction dissolution complex (5):
- CARHR051950
- CARHR008260
- CARHR011150
- CARHR277400
- CARHR277840

Cell cycle organisation > mitosis and meiosis > meiotic recombination > meiotic crossover > FANCM-MHF DNA remodeling complex (3):
CARHR034280, CARHR072340, CARHR257290

Cell cycle organisation > mitosis and meiosis > meiotic recombination > meiotic crossover > FIGL1-FLIP meiotic crossover regulator complex (2):
CARHR004030, CARHR148340
